Molybdopterin biosynthesis in Arenimonas malthae CC-JY-1

Class: Cofactor biosynthesis. Proteins placed by automatic annotation (unreviewed entries).

Member: molybdopterin synthase (EC 2.8.1.12). Genes: N790_11110 (A0A091AWH3)
  2 [molybdopterin-synthase sulfur-carrier protein]-C-terminal-Gly-aminoethanethioate + cyclic pyranopterin phosphate + H2O = molybdopterin + 2 [molybdopterin-synthase sulfur-carrier protein]-C-terminal Gly-Gly + 2 H(+) [RHEA:26333]
Member: molybdopterin molybdotransferase (EC 2.10.1.1). Genes: N790_00590 (A0A091C6L4)
  adenylyl-molybdopterin + molybdate = Mo-molybdopterin + AMP + H(+) [RHEA:35047]
Member: GTP 3',8-cyclase (EC 4.1.99.22). Genes: moaA (N790_11125, A0A091AUS9)
  GTP + AH2 + S-adenosyl-L-methionine = (8S)-3',8-cyclo-7,8-dihydroguanosine 5'-triphosphate + 5'-deoxyadenosine + L-methionine + A + H(+) [RHEA:49576]
Other members. Genes: N790_11120 (A0A091AUD8), N790_11115 (A0A091BF56), N790_14340 (A0A091BJG8)
